MapMan bin: Phytohormones > auxin > transport > PILS-type auxin efflux transporter
Species: Ostreococcus lucimarinus
Database: MapMan bin assignment (Mercator4 X4, Ensembl Plants 39)
Identifier: 11.2.4.2
Parent bin: Phytohormones > auxin > transport

Genes assigned to this bin (1):
- OSTLU_93051 (AEC family transporter: auxin efflux)
